A KEGG organism pathway
Organism: Acidiferrobacter sp. SPIII_3 (Prokaryotes > Bacteria > other Gammaproteobacteria > Acidiferrobacter)
Genes are placed on KEGG's reference pathway by orthology. The organism may not use every step.

Reaction sequence 1
1. L-Glutamate => N-Acetyl-L-glutamate. Acetyl-CoA + L-Glutamate <=> CoA + N-Acetyl-L-glutamate (R00259, EC 2.3.1.1). Catalysed by amino-acid N-acetyltransferase: C4901_04455; glutamate N-acetyltransferase / amino-acid N-acetyltransferase: argJ (C4901_03455).
2. N-Acetyl-L-glutamate => N-Acetyl-L-glutamate 5-phosphate. ATP + N-Acetyl-L-glutamate <=> ADP + N-Acetyl-L-glutamate 5-phosphate (R02649, EC 2.7.2.8). Catalysed by acetylglutamate kinase: argB (C4901_02350).
3. N-Acetyl-L-glutamate 5-phosphate => N-Acetyl-L-glutamate 5-semialdehyde. N-Acetyl-L-glutamate 5-semialdehyde + Orthophosphate + NADP+ <=> N-Acetyl-L-glutamate 5-phosphate + NADPH + H+ (R03443, EC 1.2.1.38). Catalysed by N-acetyl-gamma-glutamyl-phosphate reductase: C4901_14310.
4. N-Acetyl-L-glutamate 5-semialdehyde => N-Acetylornithine. N-Acetylornithine + 2-Oxoglutarate <=> N-Acetyl-L-glutamate 5-semialdehyde + L-Glutamate (R02283, EC 2.6.1.11). Catalysed by acetylornithine/N-succinyldiaminopimelate aminotransferase: C4901_03835.
5. N-Acetylornithine <=> L-Ornithine. N-Acetylornithine + L-Glutamate <=> L-Ornithine + N-Acetyl-L-glutamate (R02282, EC 2.3.1.35). Catalysed by glutamate N-acetyltransferase / amino-acid N-acetyltransferase: argJ.

Reaction sequence 2
1. Carbamoyl phosphate + L-Ornithine => L-Citrulline. Carbamoyl phosphate + L-Ornithine <=> Orthophosphate + L-Citrulline (R01398, EC 2.1.3.3). Catalysed by ornithine carbamoyltransferase: argF (C4901_03830).
2. L-Citrulline + L-Aspartate => N-(L-Arginino)succinate. ATP + L-Citrulline + L-Aspartate <=> AMP + Diphosphate + N-(L-Arginino)succinate (R01954, EC 6.3.4.5). Catalysed by argininosuccinate synthase: C4901_03860.
3. N-(L-Arginino)succinate => L-Arginine + Fumarate. N-(L-Arginino)succinate <=> Fumarate + L-Arginine (R01086, EC 4.3.2.1). Catalysed by argininosuccinate lyase: argH (C4901_02220).

Reaction sequence 3 (genes listed for only part of it)
1. Ammonia => L-Glutamine. ATP + L-Glutamate + Ammonia <=> ADP + Orthophosphate + L-Glutamine (R00253, EC 6.3.1.2). Catalysed by glutamine synthetase: glnA (C4901_01205), glnT (C4901_06435).
2. L-Glutamine => Carbamoyl phosphate. 2 ATP + L-Glutamine + HCO3- + H2O <=> 2 ADP + Orthophosphate + L-Glutamate + Carbamoyl phosphate (R00575, EC 6.3.5.5). Catalysed by carbamoyl-phosphate synthase large subunit: carB (C4901_04505); carbamoyl-phosphate synthase small subunit: C4901_04500.
3. Carbamoyl phosphate => L-Citrulline. Reaction R01398 (argF), as in step 1 of reaction sequence 2.
4. L-Citrulline => N-(L-Arginino)succinate. Reaction R01954 (C4901_03860), as in step 2 of reaction sequence 2.
5. N-(L-Arginino)succinate => L-Arginine. Reaction R01086 (argH), as in step 3 of reaction sequence 2.
6. L-Arginine => CO2 + Ammonia. Reaction R13308. No gene is listed for this step.

Further reactions
- L-Glutamine => Ammonia. L-Glutamine + H2O <=> L-Glutamate + Ammonia (R00256, EC 6.3.5.5). Catalysed by carbamoyl-phosphate synthase large subunit: carB; carbamoyl-phosphate synthase small subunit: C4901_04500.
- Urea <=> Urea-1-carboxylate. ATP + Urea + HCO3- <=> ADP + Orthophosphate + Urea-1-carboxylate (R00774, EC 6.3.4.6). Catalysed by urea/guanidine carboxylase: C4901_07260.
- Urea-1-carboxylate => CO2. Urea-1-carboxylate + H2O <=> 2 CO2 + 2 Ammonia (R00005, EC 3.5.1.54). Catalysed by allophanate hydrolase: atzF (C4901_07815).
- Urea => Ammonia + HCO3-. Urea + 2 H2O <=> HCO3- + 2 Ammonia (R13420, EC 3.5.1.5). Catalysed by urease subunit alpha: ureC (C4901_16200); urease subunit beta: C4901_16205; urease subunit gamma: C4901_16210.
- 2-Oxoglutarate => L-Glutamate. L-Aspartate + 2-Oxoglutarate <=> Oxaloacetate + L-Glutamate (R00355, EC 2.6.1.1). Catalysed by aspartate aminotransferase: C4901_05540.

This pathway is Arginine biosynthesis - Acidiferrobacter sp. SPIII_3.
KEGG pathway acii00220
Class: Metabolism > Amino acid metabolism

Modules complete in this genome
- Ornithine biosynthesis, glutamate => ornithine (M00028)
- Arginine biosynthesis, ornithine => arginine (M00844)
